# Pantothenate and CoA biosynthesis - Pseudomonas tremae
KEGG pathway ptre00770
Organism: Pseudomonas tremae (Prokaryotes > Bacteria > other Gammaproteobacteria > Pseudomonas)
Projected from a reference pathway through KEGG orthologs, so not all of it need apply to this organism.
Only part of this genome's gene assignments is listed here.
Class: Metabolism > Metabolism of cofactors and vitamins

Coenzyme A biosynthesis, pantothenate => CoA (module M00120, complete in this genome):
(1) Pantothenate => D-4'-Phosphopantothenate. Reaction R03018.
(2) D-4'-Phosphopantothenate => (R)-4'-Phosphopantothenoyl-L-cysteine. CTP + D-4'-Phosphopantothenate + L-Cysteine <=> CMP + Diphosphate + (R)-4'-Phosphopantothenoyl-L-cysteine (R04231, EC 6.3.2.5). Catalysed by phosphopantothenoylcysteine decarboxylase / phosphopantothenate---cysteine ligase: coaBC (I9H09_00135).
(3) (R)-4'-Phosphopantothenoyl-L-cysteine => Pantetheine 4'-phosphate. (R)-4'-Phosphopantothenoyl-L-cysteine <=> Pantetheine 4'-phosphate + CO2 (R03269, EC 4.1.1.36). Catalysed by phosphopantothenoylcysteine decarboxylase / phosphopantothenate---cysteine ligase: coaBC.
(4) Pantetheine 4'-phosphate <=> Dephospho-CoA. ATP + Pantetheine 4'-phosphate <=> Diphosphate + Dephospho-CoA (R03035, EC 2.7.7.3). Catalysed by pantetheine-phosphate adenylyltransferase: coaD (I9H09_23250).
(5) Dephospho-CoA => CoA. Reaction R00130.

Further reactions:
  3-Methyl-2-oxobutanoic acid => 2-Dehydropantoate. 5,10-Methylenetetrahydrofolate + 3-Methyl-2-oxobutanoic acid + H2O <=> Tetrahydrofolate + 2-Dehydropantoate (R01226, EC 2.1.2.11). Catalysed by 3-methyl-2-oxobutanoate hydroxymethyltransferase: panB (I9H09_03035).
  3-Aminopropanal => beta-Alanine. 3-Aminopropanal + NAD+ + H2O <=> beta-Alanine + NADH + H+ (R00904, EC 1.2.1.3). Catalysed by aldehyde dehydrogenase (NAD+): I9H09_08295, I9H09_09725.
  Pantetheine 4'-phosphate <=> Dephospho-CoA. Dephospho-CoA + H2O <=> Pantetheine 4'-phosphate + AMP (R03036, EC 3.6.1.9). Catalysed by nucleoside triphosphate diphosphatase: mazG (I9H09_07455).
  CoA + Apo-[acyl-carrier protein] => Acyl-carrier protein + Adenosine 3',5'-bisphosphate. CoA + Apo-[acyl-carrier protein] <=> Adenosine 3',5'-bisphosphate + Acyl-carrier protein (R01625, EC 2.7.8.-). Catalysed by 4'-phosphopantetheinyl transferase: I9H09_22790.
  Pyruvate => (S)-2-Acetolactate. (S)-2-Acetolactate + CO2 <=> 2 Pyruvate (R00226, EC 2.2.1.6). Catalysed by acetolactate synthase I/III small subunit: ilvN (I9H09_03130).
  (S)-2-Acetolactate => (R)-2,3-Dihydroxy-3-methylbutanoate. (R)-2,3-Dihydroxy-3-methylbutanoate + NADP+ <=> (S)-2-Acetolactate + NADPH + H+ (R04439, EC 1.1.1.86). Catalysed by ketol-acid reductoisomerase: ilvC (I9H09_03135).
  (R)-2,3-Dihydroxy-3-methylbutanoate => 3-Methyl-2-oxobutanoic acid. (R)-2,3-Dihydroxy-3-methylbutanoate <=> 3-Methyl-2-oxobutanoic acid + H2O (R04441, EC 4.2.1.9). Catalysed by dihydroxy-acid dehydratase: ilvD (I9H09_21895).

Modules complete in this genome:
  Valine/isoleucine biosynthesis, pyruvate => valine / 2-oxobutanoate => isoleucine (M00019)
  Coenzyme A biosynthesis, pantothenate => CoA (M00120)
